# Fructose and mannose metabolism - Raoultibacter timonensis
KEGG pathway rts00051
Organism: Raoultibacter timonensis (Prokaryotes > Bacteria > Actinomycetota > Raoultibacter)
The steps and any description are KEGG's general ones. This genome's genes are matched to them by orthology.
Class: Metabolism > Carbohydrate metabolism

GDP-D-Rha biosynthesis, GDP-Man => GDP-D-Rha (module M01018, partly present):
Step 1: GDP-mannose => GDP-4-dehydro-6-deoxy-D-mannose. Reaction R00888. No gene is listed for this step.
Step 2: GDP-4-dehydro-6-deoxy-D-mannose <=> GDP-6-deoxy-D-mannose. GDP-6-deoxy-D-mannose + NAD+ <=> GDP-4-dehydro-6-deoxy-D-mannose + NADH + H+ (R03397, EC 1.1.1.281). Catalysed by GDP-4-dehydro-6-deoxy-D-mannose reductase: gca (CE91St31_13150). Alternatively: GDP-6-deoxy-D-mannose + NADP+ <=> GDP-4-dehydro-6-deoxy-D-mannose + NADPH + H+ (R03399, EC 1.1.1.281). Catalysed by GDP-4-dehydro-6-deoxy-D-mannose reductase: gca.

Further reactions:
D-Fructose 1,6-bisphosphate => D-Fructose 6-phosphate. D-Fructose 1,6-bisphosphate + H2O <=> D-Fructose 6-phosphate + Orthophosphate (R00762, EC 3.1.3.11). Catalysed by fructose-1,6-bisphosphatase II / sedoheptulose-1,7-bisphosphatase: CE91St31_18140.
D-Fructose 1,6-bisphosphate <=> D-Glyceraldehyde 3-phosphate. D-Fructose 1,6-bisphosphate <=> Glycerone phosphate + D-Glyceraldehyde 3-phosphate (R01068, EC 4.1.2.13). Catalysed by fructose-bisphosphate aldolase, class II: CE91St31_12900; fructose-bisphosphate aldolase / 6-deoxy-5-ketofructose 1-phosphate synthase: CE91St31_04870.
D-Glyceraldehyde 3-phosphate <=> Glycerone phosphate (R01015, EC 5.3.1.1). Catalysed by triosephosphate isomerase (TIM): CE91St31_06580, CE91St31_16290.
D-Fructose 1-phosphate <=> Glycerone phosphate + D-Glyceraldehyde (R02568, EC 4.1.2.13). Catalysed by fructose-bisphosphate aldolase, class II: CE91St31_12900; fructose-bisphosphate aldolase / 6-deoxy-5-ketofructose 1-phosphate synthase: CE91St31_04870.
L-Rhamnulose 1-phosphate => (S)-Lactaldehyde + Glycerone phosphate. L-Rhamnulose 1-phosphate <=> Glycerone phosphate + (S)-Lactaldehyde (R02263, EC 4.1.2.19). Catalysed by rhamnulose-1-phosphate aldolase: rhaD (CE91St31_07620).
D-Allose 6-phosphate <=> D-Allulose 6-phosphate (R09030, EC 5.3.1.6). Catalysed by ribose 5-phosphate isomerase B: rpiB (CE91St31_11300).
